Organism: Arabidopsis halleri
Source: AhalleriCyc enzyme list, placed on PMN pathways by enzyme name (computationally predicted pathway/genome database)

Reaction steps:
1. a dolichyl phosphate + UDP-N-acetyl-α-D-glucosamine => N-acetyl-α-D-glucosaminyl-diphosphodolichol + UMP (EC 2.7.8.15)
   no enzyme is linked to this step in the database
2. N-acetyl-α-D-glucosaminyl-diphosphodolichol + UDP-N-acetyl-α-D-glucosamine => N-acetyl-β-D-glucosaminyl-(1→4)-N-acetyl-α-D-glucosaminyl-diphosphodolichol + H+ + UDP (EC 2.4.1.141)
   no enzyme is linked to this step in the database
3. N-acetyl-β-D-glucosaminyl-(1→4)-N-acetyl-α-D-glucosaminyl-diphosphodolichol + GDP-α-D-mannose => β-D-Man-(1→4)-β-D-GlcNAc-(1→4)-α-D-GlcNAc-diphosphodolichol + H+ + GDP (EC 2.4.1.142)
   enzyme: chitobiosyldiphosphodolichol beta-mannosyltransferase, encoded by Ah1G19160
4. β-D-Man-(1→4)-β-D-GlcNAc-(1→4)-α-D-GlcNAc-diphosphodolichol + GDP-α-D-mannose => α-D-Man-(1→3)-β-D-Man-(1→4)-β-D-GlcNAc-(1→4)-α-D-GlcNAc-diphosphodolichol + H+ + GDP (EC 2.4.1.132)
   enzyme: GDP-Man:Man1GlcNAc2-PP-dolichol alpha-1,3-mannosyltransferase, encoded by Ah2G31310, Ah1G22760
5. α-D-Man-(1→3)-β-D-Man-(1→4)-β-D-GlcNAc-(1→4)-α-D-GlcNAc-diphosphodolichol + GDP-α-D-mannose => α-D-Man-(1→3)-[α-D-Man-(1→6)]-α-D-Man-(1→4)-β-D-GlcNAc-(1→4)-α-D-GlcNAc-diphosphodolichol + H+ + GDP (EC 2.4.1.257)
   enzyme: GDP-Man:Man2GlcNAc2-PP-dolichol alpha-1,6-mannosyltransferase, encoded by Ah2G31310, Ah1G22760
6. α-D-Man-(1→3)-[α-D-Man-(1→6)]-α-D-Man-(1→4)-β-D-GlcNAc-(1→4)-α-D-GlcNAc-diphosphodolichol + 2 GDP-α-D-mannose => α-D-Man-(1→2)-α-D-Man-(1→2)-α-D-Man-(1→3)-[α-D-Man-(1→6)]-β-D-Man-(1→4)-β-D-GlcNAc-(1→4)-α-D-GlcNAc-diphosphodolichol + 2 GDP + 2 H+ (EC 2.4.1.131)
   enzyme: DP-Man:Man3GlcNAc2-PP-dolichol alpha-1,2-mannosyltransferase, encoded by Ah4G28150
7. α-D-Man-(1→2)-α-D-Man-(1→2)-α-D-Man-(1→3)-[α-D-Man-(1→6)]-β-D-Man-(1→4)-β-D-GlcNAc-(1→4)-α-D-GlcNAc-diphosphodolichol [in] => α-D-Man-(1→2)-α-D-Man-(1→2)-α-D-Man-(1→3)-[α-D-Man-(1→6)]-β-D-Man-(1→4)-β-D-GlcNAc-(1→4)-α-D-GlcNAc-diphosphodolichol [out]
   no enzyme is linked to this step in the database
8. GDP-α-D-mannose + a dolichyl phosphate => a dolichyl β-D-mannosyl phosphate + GDP (EC 2.4.1.83)
   no enzyme is linked to this step in the database
9. a dolichyl β-D-mannosyl phosphate [in] => a dolichyl β-D-mannosyl phosphate [out]
   no enzyme is linked to this step in the database
10. α-D-Man-(1→2)-α-D-Man-(1→2)-α-D-Man-(1→3)-[α-D-Man-(1→6)]-β-D-Man-(1→4)-β-D-GlcNAc-(1→4)-α-D-GlcNAc-diphosphodolichol + a dolichyl β-D-mannosyl phosphate => α-D-Man-(1→2)-α-D-Man-(1→2)-α-D-Man-(1→3)-[α-D-Man-(1→3)-α-D-Man-(1→6)]-β-D-Man-(1→4)-β-D-GlcNAc-(1→4)-α-D-GlcNAc-diphosphodolichol + a dolichyl phosphate + H+ (EC 2.4.1.258)
   enzyme: dolichyl-P-Man:Man5GlcNAc2-PP-dolichol alpha-1,3-mannosyltransferase, encoded by Ah4G37550
   follows step 7
11. α-D-Man-(1→2)-α-D-Man-(1→2)-α-D-Man-(1→3)-[α-D-Man-(1→3)-α-D-Man-(1→6)]-β-D-Man-(1→4)-β-D-GlcNAc-(1→4)-α-D-GlcNAc-diphosphodolichol + a dolichyl β-D-mannosyl phosphate => α-D-Man-(1→2)-α-D-Man-(1→2)-α-D-Man-(1→3)-[α-D-Man-(1→2)-α-D-Man-(1→3)-α-D-Man-(1→6)]-β-D-Man-(1→4)-β-D-GlcNAc-(1→4)-α-D-GlcNAc-diphosphodolichol + a dolichyl phosphate + H+ (EC 2.4.1.259)
   enzyme: (mannosyl)6-(N-acetylglucosaminyl)2-diphosphodolichol:dolichyl beta-D-mannosyl phosphate mannosyl transferase, encoded by Ah1G19630, Ah6G16140
12. α-D-Man-(1→2)-α-D-Man-(1→2)-α-D-Man-(1→3)-[α-D-Man-(1→2)-α-D-Man-(1→3)-α-D-Man-(1→6)]-β-D-Man-(1→4)-β-D-GlcNAc-(1→4)-α-D-GlcNAc-diphosphodolichol + a dolichyl β-D-mannosyl phosphate => α-D-Man-a-(1→2)-α-D-Man-(1→2)-α-D-Man-(1→3)-[α-D-Man-(1→2)-α-D-Man-(1→3)-[α-D-Man-(1→6)]-α-D-Man-(1→6)]-β-D-Man-(1→4)-β-D-GlcNAc-(1→4)-α-D-GlcNAc-diphosphodolichol + a dolichyl phosphate + H+ (EC 2.4.1.260)
   enzyme: dolichyl-P-Man:Man7GlcNAc2-PP-dolichol alpha-1,6-mannosyltransferase, encoded by Ah22U00070
13. α-D-Man-a-(1→2)-α-D-Man-(1→2)-α-D-Man-(1→3)-[α-D-Man-(1→2)-α-D-Man-(1→3)-[α-D-Man-(1→6)]-α-D-Man-(1→6)]-β-D-Man-(1→4)-β-D-GlcNAc-(1→4)-α-D-GlcNAc-diphosphodolichol + a dolichyl β-D-mannosyl phosphate => α-D-Man-(1→2)-α-D-Man-(1→2)-α-D-Man-(1→3)-[α-D-Man-(1→2)-α-D-Man-(1→3)-[α-D-Man-(1→2)-α-D-Man-(1→6)]-α-D-Man-(1→6)]-β-D-Man-(1→4)-β-D-GlcNAc-(1→4)-α-D-GlcNAc-diphosphodolichol + a dolichyl phosphate + H+ (EC 2.4.1.261)
   enzyme: (mannosyl)8-(N-acetylglucosaminyl)2-diphosphodolichol:dolichyl beta-D-mannosyl phosphate mannosyl transferase, encoded by Ah1G19630, Ah6G16140
14. a dolichyl phosphate + UDP-α-D-glucose => a dolichyl β-D-glucosyl phosphate + UDP (EC 2.4.1.117)
   enzyme: UDP-glucose:dolichyl-phosphate glucosyltransferase, encoded by Ah4G27280
15. a dolichyl β-D-glucosyl phosphate [in] => a dolichyl β-D-glucosyl phosphate [out]
   no enzyme is linked to this step in the database
16. α-D-Man-(1→2)-α-D-Man-(1→2)-α-D-Man-(1→3)-[α-D-Man-(1→2)-α-D-Man-(1→3)-[α-D-Man-(1→2)-α-D-Man-(1→6)]-α-D-Man-(1→6)]-β-D-Man-(1→4)-β-D-GlcNAc-(1→4)-α-D-GlcNAc-diphosphodolichol + a dolichyl β-D-glucosyl phosphate => α-D-Glc-(1→3)-α-D-Man-(1→2)-α-D-Man-(1→2)-α-D-Man-(1→3)-[α-D-Man-(1→2)-α-D-Man-(1→3)-[α-D-Man-(1→2)-α-D-Man-(1→6)]-α-D-Man-(1→6)]-β-D-Man-(1→4)-β-D-GlcNAc-(1→4)-α-D-GlcNAc-diphosphodolichol + a dolichyl phosphate + H+ (EC 2.4.1.267)
   enzyme: (mannosyl)9-(N-acetylglucosaminyl)2-diphosphodolichol glucosyltransferase, encoded by Ah7G38010
   follows step 13
17. α-D-Glc-(1→3)-α-D-Man-(1→2)-α-D-Man-(1→2)-α-D-Man-(1→3)-[α-D-Man-(1→2)-α-D-Man-(1→3)-[α-D-Man-(1→2)-α-D-Man-(1→6)]-α-D-Man-(1→6)]-β-D-Man-(1→4)-β-D-GlcNAc-(1→4)-α-D-GlcNAc-diphosphodolichol + a dolichyl β-D-glucosyl phosphate => α-D-Glc-(1→3)-α-D-Glc-(1→3)-α-D-Man-(1→2)-α-D-Man-(1→2)-α-D-Man-(1→3)-[α-D-Man-(1→2)-α-D-Man-(1→3)-[α-D-Man-(1→2)-α-D-Man-(1→6)]-α-D-Man-(1→6)]-β-D-Man-(1→4)-β-D-GlcNAc-(1→4)-α-D-GlcNAc-diphosphodolichol + a dolichyl phosphate + H+ (EC 2.4.1.265)
   no enzyme is linked to this step in the database
18. α-D-Glc-(1→3)-α-D-Glc-(1→3)-α-D-Man-(1→2)-α-D-Man-(1→2)-α-D-Man-(1→3)-[α-D-Man-(1→2)-α-D-Man-(1→3)-[α-D-Man-(1→2)-α-D-Man-(1→6)]-α-D-Man-(1→6)]-β-D-Man-(1→4)-β-D-GlcNAc-(1→4)-α-D-GlcNAc-diphosphodolichol + a dolichyl β-D-glucosyl phosphate => α-D-Glc-(1→2)-α-D-Glc-(1→3)-α-D-Glc-(1→3)-α-D-Man-(1→2)-α-D-Man-(1→2)-α-D-Man-(1→3)-[α-D-Man-(1→2)-α-D-Man-(1→3)-[α-D-Man-(1→2)-α-D-Man-(1→6)]-α-D-Man-(1→6)]-β-D-Man-(1→4)-β-D-GlcNAc-(1→4)-α-D-GlcNAc-diphosphodolichol + a dolichyl phosphate + H+ (EC 2.4.1.256)
   enzyme: dolichyl-P-Glc:Glc2Man9GlcNAc2-PP-dolichol alpha-1,2-glucosyltransferase, encoded by Ah6G01790
19. α-D-Glc-(1→2)-α-D-Glc-(1→3)-α-D-Glc-(1→3)-α-D-Man-(1→2)-α-D-Man-(1→2)-α-D-Man-(1→3)-[α-D-Man-(1→2)-α-D-Man-(1→3)-[α-D-Man-(1→2)-α-D-Man-(1→6)]-α-D-Man-(1→6)]-β-D-Man-(1→4)-β-D-GlcNAc-(1→4)-α-D-GlcNAc-diphosphodolichol + a [protein]-L-asparagine => a dolichyl diphosphate + Glc3Man9(GlcNAc)2-[protein] [in] + H+ [in] (EC 2.4.99.18)
   no enzyme is linked to this step in the database

Genes (11): Ah1G19160, Ah2G31310, Ah1G22760, Ah4G28150, Ah4G37550, Ah1G19630, Ah6G16140, Ah22U00070, Ah4G27280, Ah7G38010, Ah6G01790

The pathway described above is: protein N-glycosylation initial phase (eukaryotic)

Identifier: MANNOSYL-CHITO-DOLICHOL-BIOSYNTHESIS
Synonyms: mannosyl-chito-dolichol biosynthesis; eukaryotic N-linked glycosylation initial steps; dolichyl-diphosphooligosaccharide biosynthesis and attachment
Pathway class: Oligosaccharide Biosynthesis; Protein Glycosylation
Linked pathways: Glc3Man9(GlcNAc)2-[protein] -> protein N-glycosylation (yeast) processing in the ER; UDP-α-D-glucose -> UDP-α-D-glucose biosynthesis I; GDP-α-D-mannose -> GDP-mannose biosynthesis; a dolichyl phosphate -> dolichol and dolichyl phosphate biosynthesis
Evidence in the reference record: experimental
References: PMID 11278778, 10336995, 9878760, 16100113, 15615718, 8472892, 3896128

Summary (from the reference record of this pathway):
General Information: Eukaryotes synthesize asparagine-linked glycans using the lipid-linked precursor, dolichyl-diphosphooligosaccharide. Animals, plants, most fungi, Dictyostelium discoideum (slime mold), and Euglena gracilis use this tetradecasaccharide (14-sugar) precursor, although other protists glycosylate the precursor differently [PMID 15665075, 6088086]. The pathway for N-glycosylation is highly conserved. There is sequence similarity between some of the eukaryotic glycosyltransferases and bacterial transferases involved in murein and lipopolysaccharide biosynthesis. In addition, an N-linked protein glycosylation pathway similar to eukaryotes is found in the archaea (reviewed in [PMID 9878760]). The biosynthetic pathway for this lipid-linked precursor begins with the phosphorylation of dolichol, followed by stepwise addition of sugar residues to form the product dolichyl-diphosphooligosaccharide. This pathway is of particular interest in humans, because defects in the glycosyltransferases involved lead to congenital disorders of glycosylation. The genetic analysis of this pathway in a model organism, the budding yeast Saccharomyces cerevisiae, has helped to elucidate the molecular basis of these disorders (reviewed in [PMID 11306275]). Note that in plants, little information is known concerning the biosynthesis of dolichols [PMID 15336563]. Dolichyl phosphate is the essential carrier lipid for glycosyl residues. Each of the glycosyl residues is added by a specific glycosyltransferase, although not all have been defined [PMID 10517826]. Reactions in this pathway without defined or putative enzymes are indicated as hypothetical. The substrate specificity of these enzymes results in a highly ordered assembly of glycosyl residues [PMID 10336995]. Very little information regarding this pathway is available for the species Arabidopsis thaliana.
